# One carbon pool by folate - Sediminicola sp. YIK13
KEGG pathway syi00670
Organism: Sediminicola sp. YIK13 (Prokaryotes > Bacteria > Bacteroidota > Sediminicola)
Derived from the reference map by orthology, which does not show that the pathway is active here.
Class: Metabolism > Metabolism of cofactors and vitamins

C1-unit interconversion, prokaryotes (module M00140, partly present)
Step 1: Tetrahydrofolate <=> 5,10-Methylenetetrahydrofolate. 5,10-Methylenetetrahydrofolate + Glycine + H2O <=> Tetrahydrofolate + L-Serine (R00945, EC 2.1.2.1). Catalysed by glycine hydroxymethyltransferase: glyA (SB49_05225).
Step 2: 5,10-Methylenetetrahydrofolate <=> 5,10-Methenyltetrahydrofolate. 5,10-Methylenetetrahydrofolate + NADP+ <=> 5,10-Methenyltetrahydrofolate + NADPH (R01220, EC 1.5.1.5). Catalysed by methylenetetrahydrofolate dehydrogenase (NADP+) / methenyltetrahydrofolate cyclohydrolase: SB49_08570.
Step 3: 5,10-Methenyltetrahydrofolate <=> 10-Formyltetrahydrofolate. 5,10-Methenyltetrahydrofolate + H2O <=> 10-Formyltetrahydrofolate + H+ (R01655, EC 3.5.4.9). Catalysed by methylenetetrahydrofolate dehydrogenase (NADP+) / methenyltetrahydrofolate cyclohydrolase: SB49_08570.
Step 4: 10-Formyltetrahydrofolate <=> Tetrahydrofolate. Reaction R00943. No gene is listed for this step.

Further reactions
* 5-Methyltetrahydrofolate <=> Tetrahydrofolate. 5-Methyltetrahydrofolate + L-Homocysteine <=> Tetrahydrofolate + L-Methionine (R00946, EC 2.1.1.13). Catalysed by 5-methyltetrahydrofolate--homocysteine methyltransferase: SB49_15250, SB49_15255.
* Tetrahydrofolate <=> 5,10-Methylenetetrahydrofolate. [Protein]-S8-aminomethyldihydrolipoyllysine + Tetrahydrofolate <=> Dihydrolipoylprotein + 5,10-Methylenetetrahydrofolate + Ammonia (R04125, EC 2.1.2.10). Catalysed by glycine cleavage system T protein (aminomethyltransferase): SB49_02090.
* 5,10-Methylenetetrahydrofolate <=> Dihydrofolate. dUMP + 5,10-Methylenetetrahydrofolate <=> Dihydrofolate + dTMP (R02101, EC 2.1.1.45). Catalysed by thymidylate synthase: SB49_15125.
* Dihydrofolate <=> Tetrahydrofolate. Tetrahydrofolate + NAD+ <=> Dihydrofolate + NADH + H+ (R00936, EC 1.5.1.3). Catalysed by dihydrofolate reductase: SB49_15090.
* Dihydrofolate <=> Tetrahydrofolate. Tetrahydrofolate + NADP+ <=> Dihydrofolate + NADPH + H+ (R00939, EC 1.5.1.3). Catalysed by dihydrofolate reductase: SB49_15090.
* 5,10-Methylenetetrahydrofolate => 5-Methyltetrahydrofolate. 5-Methyltetrahydrofolate + NAD+ <=> 5,10-Methylenetetrahydrofolate + NADH + H+ (R07168, EC 1.5.1.54). Catalysed by methylenetetrahydrofolate reductase (NADH): SB49_15260.
* 5,10-Methenyltetrahydrofolate => Folinic acid. Folinic acid <=> 5,10-Methenyltetrahydrofolate + H2O (R02300, EC 2.1.2.10). Catalysed by glycine cleavage system T protein (aminomethyltransferase): SB49_02090.
* Folinic acid => 5,10-Methenyltetrahydrofolate. ATP + Folinic acid + H+ <=> ADP + Orthophosphate + 5,10-Methenyltetrahydrofolate (R02301, EC 6.3.3.2). Catalysed by 5-formyltetrahydrofolate cyclo-ligase: SB49_13155.
* 5,10-Methenyltetrahydrofolate => Tetrahydrofolate. 5'-Phosphoribosylglycinamide + 5,10-Methenyltetrahydrofolate + H2O <=> 5'-Phosphoribosyl-N-formylglycinamide + Tetrahydrofolate (R04326, EC 2.1.2.2). Catalysed by phosphoribosylglycinamide formyltransferase 1: SB49_12850.
* 10-Formyltetrahydrofolate => Tetrahydrofolate. 10-Formyltetrahydrofolate + H2O <=> Formate + Tetrahydrofolate (R00944, EC 3.5.1.10). Catalysed by formyltetrahydrofolate deformylase: SB49_07430.
* 10-Formyltetrahydrofolate => Tetrahydrofolate. L-Methionyl-tRNA + 10-Formyltetrahydrofolate <=> Tetrahydrofolate + N-Formylmethionyl-tRNA (R03940, EC 2.1.2.9). Catalysed by methionyl-tRNA formyltransferase: SB49_02710.
* 10-Formyltetrahydrofolate <=> Tetrahydrofolate. 10-Formyltetrahydrofolate + 5'-Phosphoribosylglycinamide <=> Tetrahydrofolate + 5'-Phosphoribosyl-N-formylglycinamide (R04325, EC 2.1.2.2). Catalysed by phosphoribosylglycinamide formyltransferase 1: SB49_12850.
* 10-Formyltetrahydrofolate <=> Tetrahydrofolate. 10-Formyltetrahydrofolate + 1-(5'-Phosphoribosyl)-5-amino-4-imidazolecarboxamide <=> Tetrahydrofolate + 1-(5'-Phosphoribosyl)-5-formamido-4-imidazolecarboxamide (R04560, EC 2.1.2.3). Catalysed by phosphoribosylaminoimidazolecarboxamide formyltransferase / IMP cyclohydrolase: SB49_09640.
* Folate => Tetrahydrofolate. Tetrahydrofolate + 2 NAD+ <=> Folate + 2 NADH + 2 H+ (R00937, EC 1.5.1.3). Catalysed by dihydrofolate reductase: SB49_15090.
* Folate => Tetrahydrofolate. Tetrahydrofolate + 2 NADP+ <=> Folate + 2 NADPH + 2 H+ (R00940, EC 1.5.1.3). Catalysed by dihydrofolate reductase: SB49_15090.
* Folate <=> Dihydrofolate. Dihydrofolate + NAD+ <=> Folate + NADH + H+ (R02235, EC 1.5.1.3). Catalysed by dihydrofolate reductase: SB49_15090.
* Folate <=> Dihydrofolate. Dihydrofolate + NADP+ <=> Folate + NADPH + H+ (R02236, EC 1.5.1.3). Catalysed by dihydrofolate reductase: SB49_15090.

Modules complete in this genome
* Glycine cleavage system (M00621)
